Organism: Halopseudomonas phragmitis. Proteins placed by automatic annotation (unreviewed entries).

Sub-pathway: phosphatidylglycerol from CDP-diacylglycerol
Step 2 of 2: phosphatidylglycerophosphatase (EC 3.1.3.27). Genes: BVH74_03145 (A0A1V0B1K2)
  a 1,2-diacyl-sn-glycero-3-phospho-(1'-sn-glycero-3'-phosphate) + H2O = a 1,2-diacyl-sn-glycero-3-phospho-(1'-sn-glycerol) + phosphate [RHEA:33751]

Pathway: phosphatidylglycerol biosynthesis (phospholipid metabolism) in Halopseudomonas phragmitis.
